A KEGG organism pathway
Organism: Microbulbifer variabilis (Prokaryotes > Bacteria > other Gammaproteobacteria > Microbulbifer)
The steps and any description are KEGG's general ones. This genome's genes are matched to them by orthology.
Only part of this genome's gene assignments is listed here.

## Reactions
  Cyclohexane-1-carboxylate => trans-4-Hydroxycyclohexanecarboxylate. Cyclohexane-1-carboxylate + 2 Reduced ferredoxin + Oxygen + 2 H+ <=> trans-4-Hydroxycyclohexanecarboxylate + 2 Oxidized ferredoxin + H2O (R13327, EC 1.14.15.40). Catalysed by ferredoxin, 2Fe-2S: fdx (MJO52_04800).
  2-Hydroxymuconate <=> gamma-Oxalocrotonate (R03966, EC 5.3.2.6). Catalysed by 4-oxalocrotonate tautomerase: MJO52_08745.
  3-Oxoadipyl-CoA => Succinyl-CoA + Acetyl-CoA. Succinyl-CoA + Acetyl-CoA <=> CoA + 3-Oxoadipyl-CoA (R00829, EC 2.3.1.16). Catalysed by acetyl-CoA acyltransferase: fadA (MJO52_07805).
  3-Carboxy-cis,cis-muconate => 2-Carboxy-2,5-dihydro-5-oxofuran-2-acetate. 2-Carboxy-2,5-dihydro-5-oxofuran-2-acetate <=> 3-Carboxy-cis,cis-muconate (R03307, EC 5.5.1.2). Catalysed by 3-carboxy-cis,cis-muconate cycloisomerase: pcaB (MJO52_14490).
  4-Hydroxybenzoyl-CoA => 4-Hydroxybenzoate. 4-Hydroxybenzoyl-CoA + H2O <=> 4-Hydroxybenzoate + CoA (R01301, EC 3.1.2.23). Catalysed by 4-hydroxybenzoyl-CoA thioesterase: ybgC (MJO52_03775).
  Pimeloyl-CoA => 6-Carboxyhex-2-enoyl-CoA. Pimeloyl-CoA + NAD+ <=> 6-Carboxyhex-2-enoyl-CoA + NADH + H+ (R05311, EC 1.3.1.62). Catalysed by pimeloyl-CoA dehydrogenase large subunit: MJO52_08270; pimeloyl-CoA dehydrogenase small subunit: MJO52_08275.
  3-Hydroxypimeloyl-CoA => 3-Oxopimeloyl-CoA. 3-Hydroxypimeloyl-CoA + NAD+ <=> 3-Oxopimeloyl-CoA + NADH + H+ (R05305, EC 1.1.1.35). Catalysed by 3-hydroxyacyl-CoA dehydrogenase / enoyl-CoA hydratase / 3-hydroxybutyryl-CoA epimerase: MJO52_19410; 3-hydroxyacyl-CoA dehydrogenase / enoyl-CoA hydratase / 3-hydroxybutyryl-CoA epimerase / enoyl-CoA isomerase: fadB (MJO52_07800); 3-hydroxyacyl-CoA dehydrogenase: MJO52_08255.
  3-Oxopimeloyl-CoA => Glutaryl-CoA. 3-Oxopimeloyl-CoA + CoA <=> Glutaryl-CoA + Acetyl-CoA (R05586, EC 2.3.1.16). Catalysed by acetyl-CoA acyltransferase: fadA.
  Glutaryl-CoA => Crotonoyl-CoA. Glutaryl-CoA + Electron-transferring flavoprotein <=> Crotonoyl-CoA + Reduced electron-transferring flavoprotein + CO2 (R02488, EC 1.3.8.6). Catalysed by glutaryl-CoA dehydrogenase: MJO52_09740.
  Crotonoyl-CoA => (S)-3-Hydroxybutanoyl-CoA. (S)-3-Hydroxybutanoyl-CoA <=> Crotonoyl-CoA + H2O (R03026, EC 4.2.1.17). Catalysed by 3-hydroxyacyl-CoA dehydrogenase / enoyl-CoA hydratase / 3-hydroxybutyryl-CoA epimerase: MJO52_19410; 3-hydroxyacyl-CoA dehydrogenase / enoyl-CoA hydratase / 3-hydroxybutyryl-CoA epimerase / enoyl-CoA isomerase: fadB.
  Acetoacetyl-CoA => Acetyl-CoA. 2 Acetyl-CoA <=> CoA + Acetoacetyl-CoA (R00238, EC 2.3.1.16, 2.3.1.9). Catalysed by acetyl-CoA C-acetyltransferase: MJO52_11135, MJO52_15995, MJO52_19405; acetyl-CoA acyltransferase: fadA.
  Glutaconyl-1-CoA => Crotonoyl-CoA. Glutaconyl-1-CoA <=> Crotonoyl-CoA + CO2 (R03028, EC 1.3.8.6, 7.2.4.5). Catalysed by carboxybiotin decarboxylase: MJO52_07100.

The pathway described above: Benzoate degradation - Microbulbifer variabilis
KEGG pathway mvb00362
Class: Metabolism > Xenobiotics biodegradation and metabolism
